A KEGG organism pathway
Organism: Lactobacillus gasseri ATCC 33323 (Prokaryotes > Bacteria > Bacilli > Lactobacillus)
The steps and any description are KEGG's general ones. This genome's genes are matched to them by orthology.

Genes:
LGAS_1336: UDP-N-acetylmuramyl pentapeptide phosphotransferase/UDP-N-acetylglucosamine-1-phosphate transferase [K02851; EC 2.7.8.33, 2.7.8.35]

The pathway described above: Exopolysaccharide biosynthesis - Lactobacillus gasseri ATCC 33323
KEGG pathway lga00543
Class: Metabolism > Glycan biosynthesis and metabolism
